superpathway of L-threonine biosynthesis

Organism: Boechera stricta
Source: BstrictaCyc enzyme list, placed on PMN pathways by enzyme name (computationally predicted pathway/genome database)

Reactions in order:
[L-aspartate biosynthesis]
1. oxaloacetate + L-glutamate <=> L-aspartate + 2-oxoglutarate (EC 2.6.1.1; ASPAMINOTRANS-RXN)
   enzyme: aspartate transaminase, encoded by Bostr.15374s0002, Bostr.7867s1052, Bostr.24513s0133, Bostr.20055s0086, Bostr.15774s0308, Bostr.5022s0010, Bostr.13671s0212, Bostr.22157s0030, Bostr.22157s0055, Bostr.26527s0245, Bostr.1040s0007
[L-homoserine biosynthesis]
2. L-aspartate + ATP => L-aspartyl-4-phosphate + ADP (EC 2.7.2.4; ASPARTATEKIN-RXN)
   enzyme: aspartate kinase, encoded by Bostr.15697s0432, Bostr.30275s0452, Bostr.30275s0451, Bostr.26675s0300, Bostr.3279s0015, Bostr.1460s0011, Bostr.2902s0142, Bostr.2902s0063
3. L-aspartyl-4-phosphate + NADPH + H+ <=> L-aspartate 4-semialdehyde + phosphate + NADP+ (EC 1.2.1.11; ASPARTATE-SEMIALDEHYDE-DEHYDROGENASE-RXN)
   enzyme: aspartate-semialdehyde dehydrogenase, encoded by Bostr.0124s0179
4. L-aspartate 4-semialdehyde + NAD(P)H + H+ => L-homoserine + NAD(P)+ (EC 1.1.1.3; HOMOSERDEHYDROG-RXN)
   enzyme: homoserine dehydrogenase, encoded by Bostr.15697s0432, Bostr.2708s0001, Bostr.30275s0452, Bostr.30275s0451, Bostr.18115s0001
[L-threonine biosynthesis]
5. L-homoserine + ATP => H+ + O-phospho-L-homoserine + ADP (EC 2.7.1.39; HOMOSERKIN-RXN)
   enzyme: homoserine kinase, encoded by Bostr.7867s1391, Bostr.18351s0186
6. O-phospho-L-homoserine + H2O => phosphate + L-threonine (EC 4.2.3.1; THRESYN-RXN)
   enzyme: threonine synthase, encoded by Bostr.10273s0071, Bostr.7867s0832

Genes (26): Bostr.15374s0002, Bostr.7867s1052, Bostr.24513s0133, Bostr.20055s0086, Bostr.15774s0308, Bostr.5022s0010, Bostr.13671s0212, Bostr.22157s0030, Bostr.22157s0055, Bostr.26527s0245, Bostr.1040s0007, Bostr.15697s0432, Bostr.30275s0452, Bostr.30275s0451, Bostr.26675s0300, Bostr.3279s0015, Bostr.1460s0011, Bostr.2902s0142, Bostr.2902s0063, Bostr.0124s0179, Bostr.2708s0001, Bostr.18115s0001, Bostr.7867s1391, Bostr.18351s0186, Bostr.10273s0071, Bostr.7867s0832

Identifier: THRESYN-PWY
Pathway class: L-threonine Biosynthesis
Sub-pathways: L-aspartate biosynthesis; L-threonine biosynthesis; L-homoserine biosynthesis
Evidence in the reference record: computational

Summary (from the reference record of this pathway):
In AraCyc: The gene(s) encoding for the enzymes involved in threonine biosynthesis in Arabidopsis thaliana and other plants have been cloned followed by subsequent enzyme purification and identification of their functions [PMID 009501134] [PMID 9636674] [PMID 10429206]. The computational assignments of enzymes and genes to the pathway remain to be validated. In the meantime, more information on curated enzymes from other species can be obtained by clicking on the unification link for this pathway in MetaCyc (see below).
